Protoheme biosynthesis in Pelomicrobium methylotrophicum

Class: Porphyrin-containing compound metabolism. Proteins placed by automatic annotation (unreviewed entries).

Sub-pathway: protoheme from protoporphyrin-IX
Step 1 of 1: protoporphyrin ferrochelatase (EC 4.98.1.1); coproporphyrin ferrochelatase (EC 4.99.1.9). Genes: hemH (FR698_10510, A0A5C7EW72)
  heme b + 2 H(+) = protoporphyrin IX + Fe(2+) [RHEA:22584]
  Fe-coproporphyrin III + 2 H(+) = coproporphyrin III + Fe(2+) [RHEA:49572]

Not placed at a step:
Other members. Genes: FR698_13390 (A0A5C7EFW2)
